Nucleotides in Pajaroellobacter abortibovis BTF92 0548A 99 0131
Subsystem of EMBL GEMs Pajaroellobacter abortibovis BTF92 0548A 99 0131, a genome-scale metabolic model of Pajaroellobacter abortibovis BTF92 0548A 99 0131. It holds 3 reactions and 1 gene.
The model file names no subsystems; reactions are grouped by the subsystem or pathway that their identifiers have in BiGG, VMH, KEGG or MetaCyc, so a group may be only a fragment of its pathway.

1. Adenylate kinase (d form) (ADKd)
   DAMP + DATP <-> 2 DADP  (cytosol)
   Genes: WP_075277080.1

2. Adenylate kinase (CPK1)
   CMP + CTP <-> 2 CDP  (cytosol)
   Genes: WP_075277080.1

3. Adenylate kinase (CYTK2_1)
   CTP + DCMP <-> CDP + DCDP  (cytosol)
   Genes: WP_075277080.1